Carbohydrate-active enzymes of one genome, by CAZy family (locus or protein name [GenBank protein]).
Glycoside Hydrolases (GH) in 40 proteins; GlycosylTransferases (GT) in 32 proteins; Carbohydrate Esterases (CE) in 1 proteins; Auxiliary Activitys (AA) in 1 proteins; Carbohydrate-Binding Modules (CBM) in 12 proteins

GH1 (8): DA077_11215 [AVW11077.1]; DA077_01930 [AVW09384.1]; DA077_14180 [AVW11613.1]; DA077_11220 [AVW11078.1]; DA077_05910 [AVW10090.1]; DA077_14160 [AVW11609.1]; DA077_12120 [AVW11238.1]; DA077_14175 [AVW11612.1]
GH2 (1): DA077_14025 [AVW11585.1]
GH4 (1): DA077_12460 [AVW11301.1]
GH13 (7): DA077_00870 [AVW11665.1]; DA077_00885 [AVW09187.1]; DA077_01170 (TreC) [AVW09240.1]; DA077_00825 [AVW09177.1]; DA077_00800 [AVW09172.1]; DA077_13070 [AVW11407.1]; DA077_00210 [AVW09060.1]
GH20 (1): dispersin (DispLp;DA077_06060) [AVW10117.1]
GH25 (4): DA077_07485 [AVW11700.1]; DA077_05000 [AVW09940.1]; DA077_11355 [AVW11726.1]; DA077_12375 [AVW11285.1]
GH25+CBM50 (1): DA077_02835 [AVW09543.1]
GH32 (1): DA077_00860 [AVW09184.1]
GH36 (2): DA077_14035 [AVW11587.1]; DA077_00850 [AVW09182.1]
GH42 (1): DA077_13985 [AVW11578.1]
GH65 (3): DA077_07340 [AVW10360.1]; DA077_00225 [AVW09063.1]; DA077_00835 [AVW09179.1]
GH73 (2): DA077_04895 [AVW09919.1]; DA077_10645 [AVW10967.1]
GH170 (2): DA077_11145 [AVW11065.1]; DA077_14155 [AVW11608.1]
GHnc (1): DA077_02810 [AVW09539.1]
GT2 (13): DA077_01200 [AVW09246.1]; DA077_08675 [AVW10610.1]; DA077_01770 [AVW09355.1]; DA077_11240 [AVW11082.1]; DA077_07740 [AVW10433.1]; DA077_06025 [AVW10110.1]; DA077_05110 [AVW09960.1]; DA077_06075 [AVW10120.1]; DA077_05105 [AVW09959.1]; DA077_06080 [AVW10121.1]; DA077_06475 [AVW10197.1]; DA077_10910 [AVW11020.1]; DA077_08925 [AVW10657.1]
GT4 (9): DA077_10665 [AVW10971.1]; DA077_11495 [AVW11125.1]; DA077_05515 [AVW10024.1]; DA077_05385 [AVW10009.1]; DA077_10125 [AVW10870.1]; DA077_05545 [AVW10030.1]; DA077_05550 [AVW10031.1]; DA077_11490 [AVW11124.1]; DA077_05380 [AVW10008.1]
GT5 (1): DA077_00200 [AVW09058.1]
GT26 (1): DA077_02455 [AVW09481.1]
GT28 (1): DA077_09135 (MurG) [AVW10698.1]
GT35 (1): DA077_00205 [AVW09059.1]
GT51 (2): DA077_07435 [AVW10377.1]; DA077_05950 [AVW10097.1]
GT111 (1): DA077_05145 [AVW09966.1]
GT119 (3): DA077_08915 [AVW10656.1]; DA077_09875 [AVW10824.1]; DA077_08695 [AVW10614.1]
CE9 (1): DA077_02445 (NagA) [AVW09479.1]
AA10 (1): DA077_07215 [AVW10338.1]
CBM34+GH13 (1): DA077_11100 [AVW11056.1]
CBM48+GH13 (1): DA077_00185 [AVW09055.1]
CBM50 (5): DA077_13790 [AVW11543.1]; DA077_11505 (fragment) [AVW11127.1]; DA077_11500 [AVW11126.1]; DA077_01390 [AVW09281.1]; DA077_08005 [AVW10483.1]
CBM50+CBM50 (1): DA077_09010 [AVW10674.1]
CBM50+GHnc (3): DA077_12135 [AVW11241.1]; DA077_01385 [AVW09280.1]; DA077_12140 [AVW11242.1]

Together, these records describe Lactiplantibacillus paraplantarum AS-7.